One subsystem of EMBL GEMs Pseudoalteromonas atlantica T6c, a genome-scale metabolic model of Pseudoalteromonas atlantica T6c: 5 reactions and 5 genes.
The model file names no subsystems; reactions are grouped by the subsystem or pathway that their identifiers have in BiGG, VMH, KEGG or MetaCyc, so a group may be only a fragment of its pathway.

reaction | equation | compartment | EC | gene rule | PMID
L-alanine dehydrogenase | L-Alanine + H2O + NAD+ → H+ + NADH + Ammonium + Pyruvate | cytosol | 1.4.1.1 | WP_011575250.1 | -
Carboxyspermidine dehydrogenase | L-Aspartate 4-semialdehyde + H+ + NADPH + Putrescine → H2O + NADP+ + Carboxyspermidine | cytosol | 1.5.1.43 | WP_011573637.1 | -
Carboxynorspermidine decarboxylase | H+ + Carboxyspermidine → CO2 + Spermidine | cytosol | 4.1.1.96 | WP_041713284.1 | -
Ornithine transacetylase | N2-Acetyl-L-ornithine + L-Glutamate ⇌ N-Acetyl-L-glutamate + Ornithine | cytosol | 2.3.1.35 | WP_011575556.1 | -
Phosphoserine:homoserine phosphotransferase | L-Homoserine + O-Phospho-L-serine → O-Phospho-L-homoserine + L-Serine | cytosol | - | WP_011573077.1 | -

Genes: WP_011575250.1, WP_041713284.1, WP_011573637.1, WP_011575556.1, WP_011573077.1

Subsystem: Amino Acid Metabolism